Glycerol degradation via glycerol kinase pathway in Streptomyces clavuligerus

Class: Polyol metabolism. Proteins placed by automatic annotation (unreviewed entries).

Sub-pathway: sn-glycerol 3-phosphate from glycerol
Step 1 of 1: glycerol kinase (EC 2.7.1.30). Genes: glpK (SCLAV_0878, B5H2G1), glpK (SCLAV_0632, E2PU89)
  glycerol + ATP = sn-glycerol 3-phosphate + ADP + H(+) [RHEA:21644]
